L-isoleucine biosynthesis in Streptomonospora nanhaiensis

Class: Amino-acid biosynthesis. Proteins placed by automatic annotation (unreviewed entries).

Sub-pathway: 2-oxobutanoate from pyruvate
Step 1 of 3: (R)-citramalate synthase (EC 2.3.3.21). Genes: HNR12_002028 (A0A853BMH7)
  pyruvate + acetyl-CoA + H2O = (3R)-citramalate + CoA + H(+) [RHEA:19045]

Sub-pathway: L-isoleucine from 2-oxobutanoate
Step 1 of 4: acetolactate synthase (EC 2.2.1.6). Genes: HNR12_002035 (A0A853BJS0), HNR12_002034 (A0A853BM60)
  2 pyruvate + H(+) = (2S)-2-acetolactate + CO2 [RHEA:25249]
Step 2 of 4: ketol-acid reductoisomerase (NADP(+)) (EC 1.1.1.86); ketol-acid reductoisomerase [NAD(P)(+)] (EC 1.1.1.383). Genes: ilvC (HNR12_002033, A0A853BME3)
  (2R)-2,3-dihydroxy-3-methylbutanoate + NADP(+) = (2S)-2-acetolactate + NADPH + H(+) [RHEA:22068]
  (2R,3R)-2,3-dihydroxy-3-methylpentanoate + NADP(+) = (S)-2-ethyl-2-hydroxy-3-oxobutanoate + NADPH + H(+) [RHEA:13493]
Step 3 of 4: dihydroxy-acid dehydratase (EC 4.2.1.9). Genes: ilvD (HNR12_004735, A0A853BSW1)
  (2R,3R)-2,3-dihydroxy-3-methylpentanoate = (S)-3-methyl-2-oxopentanoate + H2O [RHEA:27694]
  (2R)-2,3-dihydroxy-3-methylbutanoate = 3-methyl-2-oxobutanoate + H2O [RHEA:24809]
Step 4 of 4: branched-chain-amino-acid transaminase (EC 2.6.1.42). Genes: HNR12_002029 (A0A853BMP5)
  L-leucine + 2-oxoglutarate = 4-methyl-2-oxopentanoate + L-glutamate [RHEA:18321]
  L-isoleucine + 2-oxoglutarate = (S)-3-methyl-2-oxopentanoate + L-glutamate [RHEA:24801]
  L-valine + 2-oxoglutarate = 3-methyl-2-oxobutanoate + L-glutamate [RHEA:24813]
